Chorismate biosynthesis in Hydrogenothermus marinus

Class: Metabolic intermediate biosynthesis. Proteins placed by automatic annotation (unreviewed entries).

Sub-pathway: chorismate from D-erythrose 4-phosphate and phosphoenolpyruvate
Step 3 of 7: 3-dehydroquinate dehydratase (EC 4.2.1.10). Genes: aroD (CLV39_0211, A0A3M0BJG7)
  3-dehydroquinate = 3-dehydroshikimate + H2O [RHEA:21096]
Step 4 of 7: shikimate dehydrogenase (NADP(+)) (EC 1.1.1.25). Genes: aroE (CLV39_1000, A0A3M0BIW4)
  shikimate + NADP(+) = 3-dehydroshikimate + NADPH + H(+) [RHEA:17737]
Step 5 of 7: shikimate kinase (EC 2.7.1.71). Genes: aroK (CLV39_1125, A0A3M0BFC3)
  shikimate + ATP = 3-phosphoshikimate + ADP + H(+) [RHEA:13121]
Step 6 of 7: 3-phosphoshikimate 1-carboxyvinyltransferase (EC 2.5.1.19). Genes: aroA (CLV39_1091, A0A3M0BFJ1)
  3-phosphoshikimate + phosphoenolpyruvate = 5-O-(1-carboxyvinyl)-3-phosphoshikimate + phosphate [RHEA:21256]
Step 7 of 7: chorismate synthase (EC 4.2.3.5). Genes: aroC (CLV39_0008, A0A3M0C0C3)
  5-O-(1-carboxyvinyl)-3-phosphoshikimate = chorismate + phosphate [RHEA:21020]
